One subsystem of EMBL GEMs Desulfatibacillum aliphaticivorans DSM 15576, a genome-scale metabolic model of Desulfatibacillum aliphaticivorans DSM 15576: 4 reactions and 3 genes.
The model file names no subsystems; reactions are grouped by the subsystem or pathway that their identifiers have in BiGG, VMH, KEGG or MetaCyc, so a group may be only a fragment of its pathway.

1. Adenylate kinase (d form)
   DAMP + DATP <=> 2 DADP  (cytosol)
   Genes: WP_028313807.1

2. Adenylate kinase
   CMP + CTP <=> 2 CDP  (cytosol)
   Genes: WP_028313807.1

3. Adenylate kinase
   CTP + DCMP <=> CDP + DCDP  (cytosol)
   Genes: WP_028313807.1

4. Sulfate adenylyltransferase, EC 2.7.7.4
   ATP + H+ + Sulfate => Adenosine 5'-phosphosulfate + Diphosphate  (cytosol)
   Genes: WP_015947212.1 or WP_028313402.1

Genes: WP_028313807.1, WP_015947212.1, WP_028313402.1

Subsystem: Nucleotides